Organism: Sphingomonas ginkgonis. Proteins placed by automatic annotation (unreviewed entries).

Sub-pathway: S-adenosyl-L-methionine from L-methionine
Step 1 of 1: methionine adenosyltransferase (EC 2.5.1.6). Genes: metK (HMF7854_13285, A0A429VCU7)
  L-methionine + ATP + H2O = S-adenosyl-L-methionine + phosphate + diphosphate [RHEA:21080]

Pathway: S-adenosyl-L-methionine biosynthesis (amino-acid biosynthesis) in Sphingomonas ginkgonis.
